Biotin biosynthesis in Salinivibrio kushneri AL184

Genome GCF_005280275.1 (Gammaproteobacteria); 6 of 8 orthologous groups present.

- UbiE, Ubiquinone/menaquinone biosynthesis C-methylase UbiE/MenG (COG2226): FCN78_RS00200 (WP_069361813.1, 255 aa), FCN78_RS03460 (WP_069361168.1, 241 aa), FCN78_RS04185 (WP_077658835.1, 275 aa), FCN78_RS07505 (WP_077658720.1, 264 aa)
- BioF, 7-keto-8-aminopelargonate synthetase (COG0156; EC 2.3.1.47): FCN78_RS00990 (WP_069361907.1, 398 aa), FCN78_RS07510 (WP_077658721.1, 404 aa)
  6-carboxyhexanoyl-[ACP] + L-alanine + H(+) = (8S)-8-amino-7-oxononanoate + holo-[ACP] + CO2
- BioA, Adenosylmethionine-8-amino-7-oxononanoate aminotransferase (COG0161; EC 2.6.1.62): FCN78_RS03095 (WP_077659551.1, 441 aa), FCN78_RS07520 (WP_077658723.1, 426 aa), FCN78_RS14030 (WP_077457181.1, 467 aa)
  (8S)-8-amino-7-oxononanoate + S-adenosyl-L-methionine = S-adenosyl-4-methylsulfanyl-2-oxobutanoate + (7R,8S)-7,8-diammoniononanoate
- BioD, Dethiobiotin synthetase (COG0132; EC 6.3.3.3): FCN78_RS07500 (WP_077648925.1, 224 aa)
  (7R,8S)-7,8-diammoniononanoate + CO2 + ATP = (4R,5S)-dethiobiotin + ADP + phosphate + 3 H(+)
- BioB, Biotin synthase (COG0502; EC 2.8.1.6): FCN78_RS07515 (WP_077658722.1, 350 aa)
  (4R,5S)-dethiobiotin + (sulfur carrier)-SH + 2 reduced [2Fe-2S]-[ferredoxin] + 2 S-adenosyl-L-methionine = (sulfur carrier)-H + biotin + 2 5'-deoxyadenosine + 2 L-methionine + 2 oxidized [2Fe-2S]-[ferredoxin]
- BirA2, Biotin-protein ligase (COG0340; EC 6.3.4.15): FCN78_RS12335 (WP_077650260.1, 322 aa)
  biotin + L-lysyl-[protein] + ATP = N(6)-biotinyl-L-lysyl-[protein] + AMP + diphosphate + H(+)
Not found in this genome: CypX (COG2124), BioW (COG1424)
